Cationic antimicrobial peptide (CAMP) resistance - Staphylococcus arlettae
KEGG pathway sarl01503
Organism: Staphylococcus arlettae (Prokaryotes > Bacteria > Bacilli > Staphylococcus)
Projected from a reference pathway through KEGG orthologs, so not all of it need apply to this organism.
Class: Human Diseases > Drug resistance: antimicrobial

Interactions and regulation (reference wiring, genes placed by orthology)
* Key: -> activation, -| inhibition, => induced expression, =| repressed expression, --- binding, -+- dissociation, ..> indirect effect, -/- lost interaction, ... state change.
* Polymyxin B (INN) -> graS
* SAP2_18780 [dltD] --- SAP2_18800 [dltB]
* SAP2_16170 [aur] -| LL-37
* dltC --- D-Alanine

Genes
* SAP2_16170: aureolysin [K01401; EC 3.4.24.29]
* lytH (SAP2_12220): putative cell wall amidase LytH [K01448; EC 3.5.1.28]
* dltA (SAP2_18810): D-alanine--poly(phosphoribitol) ligase subunit 1 [K03367; EC 6.1.1.13]
* SAP2_18800: membrane protein involved in D-alanine export [K03739]
* SAP2_18780: D-alanine transfer protein [K03740]
* SAP2_11120: serine protease [K04771; EC 3.4.21.107]
* SAP2_18010: serine protease HtrA-like protein [K04771; EC 3.4.21.107]
* dltC (SAP2_18790): D-alanine--poly(phosphoribitol) ligase subunit 2 [K14188; EC 6.1.1.13]
* mprF (SAP2_14730): phosphatidylglycerol lysyltransferase [K14205; EC 2.3.2.3]
* graS (SAP2_21100): sensor histidine kinase GraS [K19077; EC 2.7.13.3]

Modules complete in this genome
* Cationic antimicrobial peptide (CAMP) resistance, dltABCD operon (M00725)
* Cationic antimicrobial peptide (CAMP) resistance, lysyl-phosphatidylglycerol (L-PG) synthase MprF (M00726)
